Transport, Outer Membrane in Bartonella rochalimae ATCC BAA 1498
Subsystem of EMBL GEMs Bartonella rochalimae ATCC BAA 1498, a genome-scale metabolic model of Bartonella rochalimae ATCC BAA 1498. It holds 10 reactions and 4 genes.
The model file names no subsystems; reactions are grouped by the subsystem or pathway that their identifiers have in BiGG, VMH, KEGG or MetaCyc, so a group may be only a fragment of its pathway.

1. 3OXOADPt LPAREN ex RPAREN
   3-Oxoadipate [extracellular space] <-> 3-Oxoadipate [periplasm]

2. 4-Hydroxybenzoate transport (extracellular)
   4-Hydroxybenzoate [extracellular space] <-> 4-Hydroxybenzoate [periplasm]
   Genes: WP_035006564.1

3. KDO(2)-lipid IV A transport via vector (periplasm to extracellular)
   KDO(2)-lipid IV(A) [periplasm] -> KDO(2)-lipid IV(A) [extracellular space]

4. Oxalate:Formate antiporter (extracellular to periplasm)
   Oxalate [extracellular space] <-> Oxalate [periplasm]
   Genes: WP_035006564.1

5. Salmochelin S4 Fe III transport via ton system extracellular
   H+ [periplasm] + Salmochelin-S4-Fe-III [extracellular space] -> H+ [cytosol] + Salmochelin-S4-Fe-III [periplasm]

6. Toluene  outer membrane porin transport
   Toluene [extracellular space] <-> Toluene [periplasm]
   Genes: WP_035006564.1

7. Novobiocin transport via diffusion (extracellular to periplasm)
   Novobiocin [extracellular space] <-> Novobiocin [periplasm]
   Genes: none (spontaneous)

8. Novobiocin transport via TolC system
   H+ [periplasm] + Novobiocin [periplasm] -> H+ [cytosol] + Novobiocin [extracellular space]
   Genes: WP_035006103.1 and WP_035006324.1 and WP_035006501.1

9. Rifampin transport via diffusion (extracellular to periplasm)
   Rifampin [extracellular space] <-> Rifampin [periplasm]
   Genes: none (spontaneous)

10. Rifampin transport via TolC system
   H+ [periplasm] + Rifampin [periplasm] -> H+ [cytosol] + Rifampin [extracellular space]
   Genes: WP_035006103.1 and WP_035006324.1 and WP_035006501.1

Genes: WP_035006564.1, WP_035006103.1, WP_035006324.1, WP_035006501.1